Pantothenate biosynthesis I

Organism: Lolium perenne
Source: Plant Reactome R-LPR-1119496; GO: pantothenate biosynthetic process (GO:0015940)

Inferred computationally, by protein orthology, from the curated rice pathway; names of forms and residue numbers follow that pathway's proteins.

Parent pathway: Cofactor biosyntheses

Steps (the source gives no order):

1. Branched-chain amino acid aminotransferase
Inputs: 2OG + L-Val
Outputs: KIV + L-Glu
Compartment: cytosol
Enzyme or catalyst: branched-chain-amino-acid transaminase, branched-chain-amino-acid:2-oxoglutarate transaminase activity (EC 2.6.1.42)
Where:
  2OG = 2-oxoglutarate(2-)
  L-Val = L-valine zwitterion
  KIV = 3-methyl-2-oxobutanoate
  L-Glu = L-glutamate(1-)
  branched-chain-amino-acid transaminase = any of LOC127308473, KYUSg_chr2.46365, Homologues of aminotransferase domain containing protein (LOC_OS03G01600.1)
  Homologues of aminotransferase domain containing protein (LOC_OS03G01600.1) = any of LOC127321801, LOC127299051

2. Pantoate--beta-alanine ligase
Inputs: L-pantoate + b-Ala + ATP
Outputs: PanK + PPi + AMP
Compartment: cytosol
Enzyme or catalyst: Homologues of pantoate--beta-alanine ligase (LOC_OS03G63490.1), pantoate-beta-alanine ligase activity (EC 6.3.2.1)
Where:
  L-pantoate = (R)-pantoate
  b-Ala = beta-alanine zwitterion
  PanK = (R)-pantothenate
  Homologues of pantoate--beta-alanine ligase (LOC_OS03G63490.1) = any of LOC127295603, KYUSg_chr1.34542
Leads on, in another pathway, to: Pantothenate kinase (in Pantothenate and coenzyme A biosynthesis III)

Members (6): KYUSg_chr1.34542, KYUSg_chr2.46365, LOC127295603, LOC127299051, LOC127308473, LOC127321801